# Protein translocation > endoplasmic reticulum > co-translational insertion system > SRP (signal recognition particle) complex > component SRP54

Organism: Calamus simplicifolius
Source: MapMan bin assignment (PLAZA 5.0)

Genes assigned to this bin (1):
- CALSI_Maker00020121

Identifier: 23.3.1.1.5
Parent bin: Protein translocation > endoplasmic reticulum > co-translational insertion system > SRP (signal recognition particle) complex
